Organism: Mus musculus (translated from human by orthology)
Evidence: text mining, prediction, high-throughput screens or automatic expansion of pathway diagrams; not curated as such by hand

Text-mined or predicted regulation:
1. Transcription factors without a cited paper, each regulates transcription of [this gene product]: Ctcf, Stat1 [PAZAR, DoRothEA confidence D]; Ep300 [ENCODE-distal]

Target: Gm38119
Identifier: A0A0A6YX29